# Arginine biosynthesis - Acidipropionibacterium jensenii
KEGG pathway aji00220
Organism: Acidipropionibacterium jensenii (Prokaryotes > Bacteria > Actinomycetota > Acidipropionibacterium)
Derived from the reference map by orthology, which does not show that the pathway is active here.
Only part of this genome's gene assignments is listed here.
Class: Metabolism > Amino acid metabolism

[Ornithine biosynthesis, glutamate => ornithine (module M00028, complete in this genome)]
Step 1: L-Glutamate => N-Acetyl-L-glutamate. Acetyl-CoA + L-Glutamate <=> CoA + N-Acetyl-L-glutamate (R00259, EC 2.3.1.1). Catalysed by glutamate N-acetyltransferase / amino-acid N-acetyltransferase: C0Z10_05330.
Step 2: N-Acetyl-L-glutamate => N-Acetyl-L-glutamate 5-phosphate. ATP + N-Acetyl-L-glutamate <=> ADP + N-Acetyl-L-glutamate 5-phosphate (R02649, EC 2.7.2.8). Catalysed by acetylglutamate kinase: argB (C0Z10_05335).
Step 3: N-Acetyl-L-glutamate 5-phosphate => N-Acetyl-L-glutamate 5-semialdehyde. N-Acetyl-L-glutamate 5-semialdehyde + Orthophosphate + NADP+ <=> N-Acetyl-L-glutamate 5-phosphate + NADPH + H+ (R03443, EC 1.2.1.38). Catalysed by N-acetyl-gamma-glutamyl-phosphate reductase: argC (C0Z10_05325).
Step 4: N-Acetyl-L-glutamate 5-semialdehyde => N-Acetylornithine. N-Acetylornithine + 2-Oxoglutarate <=> N-Acetyl-L-glutamate 5-semialdehyde + L-Glutamate (R02283, EC 2.6.1.11). Catalysed by acetylornithine/N-succinyldiaminopimelate aminotransferase: C0Z10_05340.
Step 5: N-Acetylornithine <=> L-Ornithine. N-Acetylornithine + L-Glutamate <=> L-Ornithine + N-Acetyl-L-glutamate (R02282, EC 2.3.1.35). Catalysed by glutamate N-acetyltransferase / amino-acid N-acetyltransferase: C0Z10_05330.

[Arginine biosynthesis, ornithine => arginine (module M00844, complete in this genome)]
Step 1: Carbamoyl phosphate + L-Ornithine => L-Citrulline. Carbamoyl phosphate + L-Ornithine <=> Orthophosphate + L-Citrulline (R01398, EC 2.1.3.3). Catalysed by ornithine carbamoyltransferase: argF (C0Z10_05345).
Step 2: L-Citrulline + L-Aspartate => N-(L-Arginino)succinate. ATP + L-Citrulline + L-Aspartate <=> AMP + Diphosphate + N-(L-Arginino)succinate (R01954, EC 6.3.4.5). Catalysed by argininosuccinate synthase: C0Z10_01100.
Step 3: N-(L-Arginino)succinate => L-Arginine + Fumarate. N-(L-Arginino)succinate <=> Fumarate + L-Arginine (R01086, EC 4.3.2.1). Catalysed by argininosuccinate lyase: argH (C0Z10_05350).

[Ornithine-ammonia cycle (module M00978, partly present)]
Step 1: Ammonia => L-Glutamine. ATP + L-Glutamate + Ammonia <=> ADP + Orthophosphate + L-Glutamine (R00253, EC 6.3.1.2). Catalysed by glutamine synthetase: glnA (C0Z10_08875), glnA (C0Z10_08900).
Step 2: L-Glutamine => Carbamoyl phosphate. 2 ATP + L-Glutamine + HCO3- + H2O <=> 2 ADP + Orthophosphate + L-Glutamate + Carbamoyl phosphate (R00575, EC 6.3.5.5). Catalysed by carbamoyl-phosphate synthase large subunit: C0Z10_07285; carbamoyl-phosphate synthase small subunit: C0Z10_07290.
Step 3: Carbamoyl phosphate => L-Citrulline. Reaction R01398 (argF), as in step 1 of module M00844.
Step 4: L-Citrulline => N-(L-Arginino)succinate. Reaction R01954 (C0Z10_01100), as in step 2 of module M00844.
Step 5: N-(L-Arginino)succinate => L-Arginine. Reaction R01086 (argH), as in step 3 of module M00844.
Step 6: L-Arginine => CO2 + Ammonia. Reaction R13308.

[Further reactions]
  L-Glutamate <=> Ammonia. L-Glutamate + NAD+ + H2O <=> 2-Oxoglutarate + Ammonia + NADH + H+ (R00243, EC 1.4.1.2). Catalysed by glutamate dehydrogenase: C0Z10_05435.
  Ammonia <=> Carbamoyl phosphate. ATP + Ammonia + HCO3- <=> ADP + Carbamoyl phosphate + H2O (R00150, EC 2.7.2.2). Catalysed by carbamate kinase: C0Z10_11655.
  L-Arginine <=> L-Citrulline. L-Arginine + H2O <=> L-Citrulline + Ammonia (R00552, EC 3.5.3.6). Catalysed by arginine deiminase: C0Z10_03720, C0Z10_04215.
  L-Glutamine => Ammonia. L-Glutamine + H2O <=> L-Glutamate + Ammonia (R00256, EC 3.5.1.2, 6.3.5.5). Catalysed by glutaminase: C0Z10_13380; carbamoyl-phosphate synthase large subunit: C0Z10_07285; carbamoyl-phosphate synthase small subunit: C0Z10_07290; phosphoribosylformylglycinamidine synthase subunit PurQ / glutaminase: C0Z10_02450.

[Modules complete in this genome]
  Ornithine biosynthesis, glutamate => ornithine (M00028)
  Arginine biosynthesis, ornithine => arginine (M00844)
